TCA cycle, glyoxylate bypass in Roseiflexus RS-1

Genome GCF_000016665.1 (Chloroflexota); 2 of 2 orthologous groups present.

- AceA, Isocitrate lyase (COG2224; EC 4.1.3.1): ROSERS_RS21475 (WP_011958845.1, 428 aa)
  D-threo-isocitrate = glyoxylate + succinate
- AceB, Malate synthase (COG2225; EC 2.3.3.9): ROSERS_RS21480 (WP_011958846.1, 523 aa)
  glyoxylate + acetyl-CoA + H2O = (S)-malate + CoA + H(+)
